N(7)-methylguanine-tRNA biosynthesis in Segatella buccae ATCC 33574

Class: tRNA modification. Proteins placed by automatic annotation (unreviewed entries).

Member: tRNA (guanine(46)-N(7))-methyltransferase (EC 2.1.1.33). Genes: trmB (HMPREF6485_2825, E6KB38)
  guanosine(46) in tRNA + S-adenosyl-L-methionine = N(7)-methylguanosine(46) in tRNA + S-adenosyl-L-homocysteine [RHEA:42708]
